Clusters of the STRING functional association network
Organism: Phoenix dactylifera

Mixed, incl. Mitochondrial ATP synthase g subunit, and PUCC protein: LOC103696845, LOC103701225, LOC103702855, LOC103704846, LOC103706404, LOC103707256, LOC103708529, LOC103711188, LOC103714214, LOC103720369, LOC103720370, LOC108511503
Mixed, incl. Mitochondrial ATP synthase g subunit, and ABA/WDS induced protein: LOC103701225, LOC103706404, LOC103711188, LOC103714214, LOC103720369, LOC103720370, LOC108511503
Mixed, incl. PUCC protein, and BT1 family: LOC103696845, LOC103702855, LOC103704846, LOC103707256, LOC103708529
Mixed, incl. Protein of unknown function (DUF4005), and TFIIS helical bundle-like domain: LOC103696453, LOC103696724, LOC103696895, LOC103697314, LOC103697493, LOC103698692, LOC103700309, LOC103703212, LOC103703309, LOC103703668, LOC103704904, LOC103705236, LOC103705203, LOC103706171, LOC103706687, LOC103708357, LOC103708690, LOC103709773, LOC103710228, LOC103711147, LOC103711221, LOC103713430, LOC103713262, LOC103713486, LOC103713762, LOC103713662, LOC103714147, LOC103715680, LOC103716642, LOC103716951, LOC103717387, LOC103717798, LOC103718321, LOC103720464, LOC103721484, LOC103722684, LOC103723748, LOC103724300, LOC103700144, LOC103700927, LOC108511091, LOC103703015, LOC103709222, LOC103708902, LOC103716349, LOC103720610, LOC103723332, LOC113461165, LOC103696869, LOC103696080, LOC103711125, LOC103713370, LOC103714723, LOC103716752, LOC103716919, LOC113460912
Mixed, incl. TFIIS helical bundle-like domain, and Alcohol dehydrogenase transcription factor Myb/SANT-like: LOC103700309, LOC103703309, LOC103703668, LOC103704904, LOC103705236, LOC103705203, LOC103706171, LOC103706687, LOC103708357, LOC103709773, LOC103713262, LOC103713486, LOC103713662, LOC103716642, LOC103716951, LOC103717387, LOC103717798, LOC103718321, LOC103720464, LOC103721484, LOC103724300, LOC103700144, LOC103700927, LOC103709222, LOC103708902, LOC103720610, LOC103723332, LOC103711125, LOC103714723, LOC103716919
Mixed, incl. G-box binding protein MFMR, and Jacalin-like lectin domain: LOC103700309, LOC103703668, LOC103704904, LOC103705203, LOC103706171, LOC103706687, LOC103708357, LOC103709773, LOC103713262, LOC103713486, LOC103713662, LOC103717798, LOC103700144, LOC103709222, LOC103720610, LOC103723332, LOC103711125, LOC103716919
Mixed, incl. Jacalin-like lectin domain, and PIG-X / PBN1: LOC103700309, LOC103703668, LOC103704904, LOC103705203, LOC103706687, LOC103709773, LOC103713262, LOC103713486, LOC103717798, LOC103700144, LOC103723332, LOC103711125, LOC103716919
Mixed, incl. PIG-X / PBN1, and Jacalin-like lectin domain: LOC103700309, LOC103706687, LOC103717798, LOC103723332, LOC103711125, LOC103716919
Mixed, incl. Protein of unknown function (DUF4005), and G-box binding protein MFMR: LOC103703668, LOC103704904, LOC103705203, LOC103709773, LOC103713262, LOC103713486
Hsp20/alpha crystallin family, and Induction of programmed cell death: LOC103697542, LOC103698707, LOC103699562, LOC103700205, LOC103700494, LOC103701614, LOC103701876, LOC103704082, LOC103708742, LOC103709606, LOC103709974, LOC103710581, LOC103710873, LOC103714275, LOC103716960, LOC103717340, LOC103717858, LOC103720808, LOC103720823, LOC103720807, LOC103722921, LOC103723279, LOC103724328, LOC103710269, LOC103722025
Mixed, incl. CW-type Zinc Finger, and AUX/IAA family: LOC103716642, LOC103717387, LOC103718321, LOC103724300, LOC103708902, LOC103714723
Hsp20/alpha crystallin family, and Clp amino terminal domain, pathogenicity island component: LOC103697542, LOC103698707, LOC103699562, LOC103700494, LOC103701614, LOC103704082, LOC103708742, LOC103709606, LOC103714275, LOC103716960, LOC103717858, LOC103720808, LOC103720823, LOC103720807, LOC103722921, LOC103723279, LOC103724328, LOC103710269, LOC103722025
Protein of unknown function (DUF4005), and Short calmodulin-binding motif containing conserved Ile and Gln residues.: LOC103696453, LOC103696724, LOC103697314, LOC103703212, LOC103708690, LOC103710228, LOC103711147, LOC103711221, LOC103713430, LOC103714147, LOC103715680, LOC103722684, LOC108511091, LOC103703015, LOC103716349, LOC113461165, LOC103696080, LOC103713370, LOC103716752, LOC113460912
Protein of unknown function (DUF4005), and Short calmodulin-binding motif containing conserved Ile and Gln residues.: LOC103696724, LOC103697314, LOC103703212, LOC103708690, LOC103710228, LOC103711221, LOC103713430, LOC103722684, LOC108511091, LOC103703015, LOC103716349, LOC113461165, LOC103696080, LOC103713370, LOC113460912
Short calmodulin-binding motif containing conserved Ile and Gln residues.: LOC103696724, LOC103697314, LOC103703212, LOC103708690, LOC103722684, LOC108511091, LOC103703015, LOC103716349, LOC103713370, LOC113460912
Protein of unknown function (DUF4005), and Short calmodulin-binding motif containing conserved Ile and Gln residues.: LOC103697314, LOC103703212, LOC103722684, LOC103703015, LOC103713370
Hsp20/alpha crystallin family, and C-terminal, D2-small domain, of ClpB protein: LOC103697542, LOC103699562, LOC103701614, LOC103708742, LOC103709606, LOC103716960, LOC103717858, LOC103720808, LOC103720807, LOC103722921, LOC103723279, LOC103724328, LOC103722025
Protein of unknown function (DUF4005), and Negative regulation of innate immune response: LOC103696453, LOC103711147, LOC103714147, LOC103715680, LOC103716752
Mostly uncharacterized, incl. Domain of unknown function (DUF4408), and acyl-CoA hydrolase activity: LOC103697060, LOC103698307, LOC103699556, LOC103699945, LOC103701638, LOC103702615, LOC103705956, LOC103707025, LOC103709269, LOC103709574, LOC103711884, LOC103712683, LOC103713240, LOC103713814, LOC103715081, LOC103715326, LOC103718167, LOC103718716, LOC103719003, LOC103719520, LOC103719724, LOC103720391, LOC103721061, LOC103721387, LOC103722418, LOC103722988, LOC103724053, LOC103724262, LOC103706561, LOC108511274, LOC103710538, LOC103710907, LOC103715364, LOC103697689, LOC103723243, LOC103704757
Mixed, incl. Domain of unknown function (DUF4408), and acyl-CoA hydrolase activity: LOC103698307, LOC103699945, LOC103701638, LOC103705956, LOC103709269, LOC103709574, LOC103713240, LOC103713814, LOC103715081, LOC103715326, LOC103718167, LOC103718716, LOC103719003, LOC103719724, LOC103720391, LOC103722988, LOC103724053, LOC103724262, LOC108511274, LOC103710907, LOC103715364, LOC103697689, LOC103723243
Mixed, incl. Domain of unknown function (DUF4408), and acyl-CoA hydrolase activity: LOC103698307, LOC103699945, LOC103701638, LOC103709269, LOC103709574, LOC103713240, LOC103713814, LOC103715326, LOC103718167, LOC103718716, LOC103719003, LOC103722988, LOC103724053, LOC103715364, LOC103697689, LOC103723243
acyl-CoA hydrolase activity, and Domain of unknown function (DUF4408): LOC103698307, LOC103713240, LOC103713814, LOC103718716, LOC103722988
C-terminal, D2-small domain, of ClpB protein, and Hsp20/alpha crystallin family: LOC103699562, LOC103708742, LOC103717858, LOC103720808, LOC103722921, LOC103722025
Mixed, incl. Protein of unknown function (DUF295), and ATP-dependent chromatin remodeler activity: LOC103701638, LOC103709269, LOC103724053, LOC103697689, LOC103723243
Mixed, incl. Wall-associated receptor kinase galacturonan-binding, and Pentacotripeptide-repeat region of PRORP: LOC103705956, LOC103720391, LOC103724262, LOC108511274, LOC103710907
Mixed, incl. PAP_fibrillin, and Gibberellic acid mediated signaling pathway: LOC103697060, LOC103702615, LOC103707025, LOC103711884, LOC103719520, LOC103721387, LOC103722418, LOC103710538
Mixed, incl. PLATZ transcription factor, and Seed dormancy control: LOC103695970, LOC103698915, LOC103700583, LOC103701004, LOC103702398, LOC103703303, LOC103703344, LOC103706599, LOC103707079, LOC103709645, LOC103712164, LOC103712394, LOC103712747, LOC103715986, LOC103717751, LOC103718040, LOC103718088, LOC103718906, LOC103719513, LOC103721251, LOC103696889, LOC103705159, LOC103708106, LOC103720226, LOC103721368, LOC103717896
Mixed, incl. PLATZ transcription factor, and Seed dormancy control: LOC103700583, LOC103701004, LOC103703344, LOC103709645, LOC103712164, LOC103712394, LOC103715986, LOC103717751, LOC103718906, LOC103696889, LOC103705159, LOC103708106, LOC103721368
PLATZ transcription factor, and Response to hydrogen peroxide: LOC103701004, LOC103715986, LOC103696889, LOC103705159, LOC103721368
Seed dormancy control, and Specification of plant organ axis polarity: LOC103703344, LOC103709645, LOC103717751, LOC103718906, LOC103708106
Kelch, and Helix loop helix domain: LOC103698915, LOC103702398, LOC103703303, LOC103706599, LOC103707079, LOC103712747, LOC103718040, LOC103718088, LOC103719513, LOC103720226
Kelch, and Helix loop helix domain: LOC103698915, LOC103702398, LOC103707079, LOC103718040, LOC103718088
Mixed, incl. Negative regulation of cellulose biosynthetic process, and Anaerobic respiration: LOC103695988, LOC103696418, LOC103700939, LOC103701481, LOC103701496, LOC103702767, LOC103703734, LOC103707063, LOC103707155, LOC103714104, LOC103717183, LOC103717683, LOC103719025, LOC103720343, LOC103722397, LOC103722613, LOC103723190, LOC103711851, LOC103723203, LOC103707977, LOC113463163
Anaerobic respiration, and Negative regulation of cellulose biosynthetic process: LOC103695988, LOC103701481, LOC103701496, LOC103702767, LOC103703734, LOC103714104, LOC103717683, LOC103722613, LOC103723190, LOC103723203
Anaerobic respiration: LOC103701496, LOC103702767, LOC103703734, LOC103717683, LOC103723190
Mixed, incl. Ubiquitin-binding WIYLD domain, and DNA alkylation: LOC103700939, LOC103717183, LOC103722397, LOC103711851, LOC103707977, LOC113463163
Response to fungus: LOC103696898, LOC103697281, LOC103697615, LOC103699543, LOC103699708, LOC103701130, LOC103701424, LOC103701423, LOC103701644, LOC103703094, LOC103704729, LOC103705608, LOC103705707, LOC103706896, LOC103706914, LOC103707479, LOC103709463, LOC103710033, LOC103711318, LOC103711948, LOC103712141, LOC103712406, LOC103712307, LOC103715041, LOC103715344, LOC103715169, LOC103716932, LOC103718447, LOC103719167, LOC103720257, LOC103721611, LOC103722870, LOC103723099, LOC108511558, LOC108511663, LOC103697955, LOC113463167
Response to fungus: LOC103696898, LOC103697281, LOC103697615, LOC103699708, LOC103701130, LOC103701424, LOC103701423, LOC103701644, LOC103703094, LOC103704729, LOC103705608, LOC103705707, LOC103706896, LOC103707479, LOC103709463, LOC103710033, LOC103711318, LOC103711948, LOC103712406, LOC103712307, LOC103715041, LOC103715344, LOC103715169, LOC103716932, LOC103721611, LOC103722870, LOC103723099, LOC108511558, LOC108511663, LOC113463167
Response to fungus: LOC103696898, LOC103697281, LOC103697615, LOC103699708, LOC103701130, LOC103701424, LOC103701423, LOC103701644, LOC103703094, LOC103704729, LOC103705608, LOC103705707, LOC103709463, LOC103711318, LOC103711948, LOC103712406, LOC103715041, LOC103715344, LOC103716932, LOC103721611, LOC103722870, LOC103723099, LOC108511558, LOC108511663, LOC113463167
Response to fungus: LOC103696898, LOC103697615, LOC103699708, LOC103701130, LOC103701424, LOC103701423, LOC103701644, LOC103704729, LOC103705608, LOC103705707, LOC103709463, LOC103711318, LOC103711948, LOC103712406, LOC103715344, LOC103716932, LOC103721611, LOC103722870, LOC103723099, LOC113463167
